Organism: Desulfuromonas thiophila. Proteins placed by automatic annotation (unreviewed entries).

Sub-pathway: cob(II)yrinate a,c-diamide from sirohydrochlorin (anaerobic route)
Step 6 of 10: cobalt-precorrin-5B (C(1))-methyltransferase (EC 2.1.1.195). Genes: cbiD (SAMN05661003_1264, A0A1G7F1T6)
  Co-precorrin-5B + S-adenosyl-L-methionine = Co-precorrin-6A + S-adenosyl-L-homocysteine [RHEA:26285]
Step 10 of 10: cobyrinate a,c-diamide synthase (glutamine-hydrolyzing) (EC 6.3.5.11). Genes: cbiA (SAMN05661003_1127, A0A1G7D3F9)
  cob(II)yrinate + 2 L-glutamine + 2 ATP + 2 H2O = cob(II)yrinate a,c diamide + 2 L-glutamate + 2 ADP + 2 phosphate + 2 H(+) [RHEA:26289]

Sub-pathway: adenosylcobalamin from cob(II)yrinate a,c-diamide
Step 2 of 7: corrinoid adenosyltransferase (EC 2.5.1.17). Genes: SAMN05661003_11063 (A0A1G7CQ26)
  2 cob(II)yrinate a,c diamide + reduced [electron-transfer flavoprotein] + 2 ATP = 2 adenosylcob(III)yrinate a,c-diamide + 2 triphosphate + oxidized [electron-transfer flavoprotein] + 3 H(+) [RHEA:11528]
  2 cob(II)alamin + reduced [electron-transfer flavoprotein] + 2 ATP = 2 adenosylcob(III)alamin + 2 triphosphate + oxidized [electron-transfer flavoprotein] + 3 H(+) [RHEA:28671]
Step 2 of 7: corrinoid adenosyltransferase (EC 2.5.1.17). Genes: SAMN05661003_1126 (A0A1G7D4Z1)
  2 cob(II)alamin + reduced [electron-transfer flavoprotein] + 2 ATP = 2 adenosylcob(III)alamin + 2 triphosphate + oxidized [electron-transfer flavoprotein] + 3 H(+) [RHEA:28671]
  2 cob(II)yrinate a,c diamide + reduced [electron-transfer flavoprotein] + 2 ATP = 2 adenosylcob(III)yrinate a,c-diamide + 2 triphosphate + oxidized [electron-transfer flavoprotein] + 3 H(+) [RHEA:11528]
Step 5 of 7: adenosylcobinamide-phosphate guanylyltransferase (EC 2.7.7.62); adenosylcobinamide kinase (EC 2.7.1.156). Genes: SAMN05661003_12612 (A0A1G7F291)
  adenosylcob(III)inamide phosphate + GTP + H(+) = adenosylcob(III)inamide-GDP + diphosphate [RHEA:22712]
  adenosylcob(III)inamide + GTP = adenosylcob(III)inamide phosphate + GDP + H(+) [RHEA:15765]
  adenosylcob(III)inamide + ATP = adenosylcob(III)inamide phosphate + ADP + H(+) [RHEA:15769]
Step 7 of 7: adenosylcobinamide-GDP ribazoletransferase (EC 2.7.8.26). Genes: cobS (SAMN05661003_12610, A0A1G7F294)
  alpha-ribazole + adenosylcob(III)inamide-GDP = adenosylcob(III)alamin + GMP + H(+) [RHEA:16049]
  alpha-ribazole 5'-phosphate + adenosylcob(III)inamide-GDP = adenosylcob(III)alamin 5'-phosphate + GMP + H(+) [RHEA:23560]

Not placed at a step:
Member: threonine-phosphate decarboxylase (EC 4.1.1.81). Genes: cobQ (SAMN05661003_1269, A0A1G7F233)
  O-phospho-L-threonine + H(+) = (R)-1-aminopropan-2-yl phosphate + CO2 [RHEA:11492]
Other members. Genes: SAMN05661003_101317 (A0A1G6XLT3), SAMN05661003_1124 (A0A1G7D2Q3), SAMN05661003_1125 (A0A1G7D4W3), SAMN05661003_1122 (A0A1G7D5C5), SAMN05661003_1262 (A0A1G7F1L6), SAMN05661003_1263 (A0A1G7F1P0), SAMN05661003_1265 (A0A1G7F1P3), SAMN05661003_1267 (A0A1G7F207), cobD (SAMN05661003_1268, A0A1G7F2J7)

Pathway: adenosylcobalamin biosynthesis (cofactor biosynthesis) in Desulfuromonas thiophila.
